Organism: Rattus norvegicus (translated from human by orthology)
Evidence: text mining, prediction, high-throughput screens or automatic expansion of pathway diagrams; not curated as such by hand

Text-mined or predicted regulation:
1. Transcription factors without a cited paper, each regulates transcription of [this gene product]: A0A8I5ZMQ8, Tp53 [ARACNe-GTEx, PAZAR, DoRothEA confidence D]; Egr1, Ets1, Fos, Gata2, Gata3, Spi1, Tfap2c [PAZAR, DoRothEA confidence D]; F7EYG9, Fli1 [ReMap, DoRothEA confidence D]

Target: Dcps
Identifier: A0A8J8XPQ6